# Protein export - Paenimyroides aestuarii
KEGG pathway paae03060
Organism: Paenimyroides aestuarii (Prokaryotes > Bacteria > Bacteroidota > Paenimyroides)
Derived from the reference map by orthology, which does not show that the pathway is active here.
Class: Genetic Information Processing > Folding, sorting and degradation

[Genes]
  secY (NPX36_08095): preprotein translocase subunit SecY [K03076]
  secE (NPX36_07245): preprotein translocase subunit SecE [K03073]
  secG (NPX36_02525): preprotein translocase subunit SecG [K03075]
  secDF (NPX36_13465): protein translocase subunit SecDF [K12257]
  yajC (NPX36_01215): preprotein translocase subunit YajC [K03210]
  yidC (NPX36_11435): membrane protein insertase YidC [K03217]
  secA (NPX36_08835): preprotein translocase subunit SecA [K03070; EC 7.4.2.8]
  ffh (NPX36_00220): signal recognition particle protein [K03106; EC 3.6.5.4]
  ffs (NPX36_09600): signal recognition particle sRNA small type [K01983]
  ftsY (NPX36_14125): signal recognition particle-docking protein FtsY [K03110]
  NPX36_02990: twin-arginine translocase TatA/TatE family subunit [K03116]
  NPX36_05125: twin-arginine translocase TatA/TatE family subunit [K03116]
  NPX36_05130: twin-arginine translocase TatA/TatE family subunit [K03116]
  tatC (NPX36_14185): twin-arginine translocase subunit TatC [K03118]
  lepB (NPX36_09130): signal peptidase I [K03100; EC 3.4.21.89]
  NPX36_03715: lipoprotein signal peptidase [K03101; EC 3.4.23.36]
